Galactose metabolism in Staphylococcus gallinarum DSM 20610
Subsystem of EMBL GEMs Staphylococcus gallinarum DSM 20610, a genome-scale metabolic model of Staphylococcus gallinarum DSM 20610. It holds 3 reactions and 2 genes.
The model file names no subsystems; reactions are grouped by the subsystem or pathway that their identifiers have in BiGG, VMH, KEGG or MetaCyc, so a group may be only a fragment of its pathway.

- Alpha-D-Galactose 1-phosphate + H+ + UTP <-> Diphosphate + UDPgalactose in the cytosol. Galactose 1 phosphate uridylyltransferase (EC 2.7.7.64), encoded by WP_042739114.1.
- H2O + Tryptophanyl-beta-D-glucuronide -> D-Glucuronate + H+ + L-Tryptophan in the cytosol. Beta-glucuronidase (tryptophanyl), encoded by WP_042740276.1.
- L-Tryptophan + UDP-D-glucuronate <-> UDP + Tryptophanyl-beta-D-glucuronide in the cytosol. Glucuronosyltransferase (tryptophanyl), no gene assigned.

Genes: WP_042739114.1, WP_042740276.1